# Coenzyme metabolism > tetrapyrrol biosynthesis > siroheme biosynthesis

Organism: Pisum sativum
Source: MapMan bin assignment (PLAZA 5.0)

Coenzyme metabolism > tetrapyrrol biosynthesis > siroheme biosynthesis > uroporphyrinogen III methyltransferase (1):
Psat5g207280

Coenzyme metabolism > tetrapyrrol biosynthesis > siroheme biosynthesis > sirohydrochlorin ferrochelatase (3):
Psat1g058400, Psat1g190920, Psat1g058360

Identifier: 7.12.3
Parent bin: Coenzyme metabolism > tetrapyrrol biosynthesis
Child terms with annotated genes: Coenzyme metabolism > tetrapyrrol biosynthesis > siroheme biosynthesis > uroporphyrinogen III methyltransferase (1); Coenzyme metabolism > tetrapyrrol biosynthesis > siroheme biosynthesis > sirohydrochlorin ferrochelatase (3)
